AGORA2 Photobacterium damselae subsp damselae CIP 102761: Heme synthesis
Organism: Photobacterium damselae subsp damselae CIP 102761
9 reactions and 8 genes.
Reactions are grouped by the subsystem they have in other AGORA2 strains.

1. Ferrochelatase, Cytosol
   Fe2+ + Protoporphyrin -> 2 H+ + Protoheme  (cytoplasm)
   Genes: VDA_RS08510

2. Heme O synthase, EC 2.5.1.-
   Farnesyl diphosphate + H2O + Protoheme -> Heme O + Diphosphate  (cytoplasm)
   Genes: VDA_RS13610

3. glutamate-1-semialdehyde aminotransferase, EC 5.4.3.8
   L-Glutamate 1-semialdehyde <-> 5-Amino-4-oxopentanoate  (cytoplasm)
   Genes: VDA_RS10860

4. Porphobilinogen Synthase, EC 4.2.1.24
   2 5-Amino-4-oxopentanoate -> 2 H2O + H+ + Porphobilinogen  (cytoplasm)
   Genes: VDA_RS13380

5. Hydroxymethylbilane Synthase, EC 2.5.1.61, 4.3.1.8
   H2O + 4 Porphobilinogen -> Hydroxymethylbilane + 4 Ammonium  (cytoplasm)
   Genes: VDA_RS12535

6. Uroporphyrinogen-Iii Synthase, EC 4.2.1.75
   Hydroxymethylbilane -> H2O + Uroporphyrinogen III  (cytoplasm)
   Genes: VDA_RS12540

7. Uroporphyrinogen Decarboxylase (Uroporphyrinogen Iii), EC 4.1.1.37
   4 H+ + Uroporphyrinogen III -> 4 CO2 + Coproporphyrinogen III  (cytoplasm)
   Genes: VDA_RS12070

8. Coproporphyrinogen Oxidase (O2 Required), EC 1.3.3.3
   Coproporphyrinogen III + 2 H+ + O2 -> 2 CO2 + 2 H2O + Protoporphyrinogen IX  (cytoplasm)
   Genes: VDA_RS12770

9. uroporphyrinogen decarboxylase (uroporphyrinogen I), EC 4.1.1.37
   UroporphyrinogenI + 4 H+ -> 4 CO2 + Coproporphyrinogen I  (cytoplasm)
   Genes: VDA_RS12070